Organism: Chenopodium quinoa
Source: MapMan bin assignment (PLAZA 5.0)

Genes assigned to this bin (6):
LOC110706551, AUR62010116, AUR62013111, AUR62015181, LOC110709635, AUR62017636

MapMan bin: Vesicle trafficking > Golgi-ER retrograde trafficking > protein cargo receptor activities > cargo receptor (ERV-A)
Identifier: 22.2.2.1
Parent bin: Vesicle trafficking > Golgi-ER retrograde trafficking > protein cargo receptor activities
